A KEGG organism pathway
Organism: Leptotrichia shahii (Prokaryotes > Bacteria > Fusobacteriota > Leptotrichia)
The steps and any description are KEGG's general ones. This genome's genes are matched to them by orthology.

Reactions
- Phylloquinone => Phylloquinol. Phylloquinone + NADH + H+ <=> Phylloquinol + NAD+ (R03816, EC 1.6.5.2). Catalysed by NAD(P)H dehydrogenase (quinone): JCM16776_1442.
- Menaquinone => Menaquinol. Menaquinone + H+ + NADH <=> Menaquinol + NAD+ (R02964, EC 1.6.5.2). Catalysed by NAD(P)H dehydrogenase (quinone): JCM16776_1442.

Name of this pathway: Ubiquinone and other terpenoid-quinone biosynthesis - Leptotrichia shahii
KEGG pathway lsz00130
Class: Metabolism > Metabolism of cofactors and vitamins
